L-asparagine biosynthesis in Anaerococcus porci

Class: Amino-acid biosynthesis. Proteins placed by automatic annotation (unreviewed entries).

Sub-pathway: L-asparagine from L-aspartate (ammonia route)
Step 1 of 1: aspartate--ammonia ligase (EC 6.3.1.1). Genes: asnA (FYJ26_02590, A0A6N7VD20)
  L-aspartate + NH4(+) + ATP = L-asparagine + AMP + diphosphate + H(+) [RHEA:11372]
